Protein translocation > mitochondrion > outer mitochondrion membrane TOM translocation system > component Tom7
Oryza brachyantha, MapMan bin assignment (PLAZA 5.0)

Identifier: 23.2.1.3
Parent bin: Protein translocation > mitochondrion > outer mitochondrion membrane TOM translocation system

Genes assigned to this bin (3):
- LOC102717194 (mitochondrial import receptor subunit TOM7-1-like)
- OB01G38750
- OB05G34780
